# Protein biosynthesis > translation initiation > Pre-Initiation Complex (PIC) module > eIF2 Met-tRNA binding factor activity > eIF2-GDP recycling complex (eIF2B) > component eIF2B-alpha

Organism: Elaeis guineensis
Source: MapMan bin assignment (PLAZA 5.0)

Genes assigned to this bin (1):
- p5.00_sc00036_p0036

Identifier: 17.4.1.2.3.1
Parent bin: Protein biosynthesis > translation initiation > Pre-Initiation Complex (PIC) module > eIF2 Met-tRNA binding factor activity > eIF2-GDP recycling complex (eIF2B)
